UDP-N-acetyl-alpha-D-glucosamine biosynthesis in Thauera humireducens

Class: Nucleotide-sugar biosynthesis. Proteins placed by automatic annotation (unreviewed entries).

Sub-pathway: UDP-N-acetyl-alpha-D-glucosamine from N-acetyl-alpha-D-glucosamine 1-phosphate
Step 1 of 1: UDP-N-acetylglucosamine diphosphorylase (EC 2.7.7.23); glucosamine-1-phosphate N-acetyltransferase (EC 2.3.1.157). Genes: glmU (AC731_017640, A0A127K9F5)
  N-acetyl-alpha-D-glucosamine 1-phosphate + UTP + H(+) = UDP-N-acetyl-alpha-D-glucosamine + diphosphate [RHEA:13509]
  alpha-D-glucosamine 1-phosphate + acetyl-CoA = N-acetyl-alpha-D-glucosamine 1-phosphate + CoA + H(+) [RHEA:13725]
